# Redox homeostasis > tocopherol biosynthesis > phytol kinase (VTE5)

Organism: Arabidopsis thaliana
Source: MapMan bin assignment (MapMan store resource 532)

Genes assigned to this bin (1):
- VTE5 (phytol kinase 1 VTE5)

Identifier: 10.6.7
Parent bin: Redox homeostasis > tocopherol biosynthesis
